# Teichoic acid biosynthesis - Parasynechococcus marenigrum
KEGG pathway syw00552
Organism: Parasynechococcus marenigrum (Prokaryotes > Bacteria > Cyanobacteriota > Parasynechococcus)
Derived from the reference map by orthology, which does not show that the pathway is active here.
Class: Metabolism > Glycan biosynthesis and metabolism

Reactions
- di-trans,poly-cis-Undecaprenyl diphosphate => di-trans,poly-cis-Undecaprenyl phosphate. di-trans,poly-cis-Undecaprenyl diphosphate + H2O <=> di-trans,poly-cis-Undecaprenyl phosphate + Orthophosphate (R05627, EC 3.6.1.27). Catalysed by undecaprenyl-diphosphatase: SYNW2189.
- UDP-N-acetyl-D-glucosamine + di-trans,poly-cis-Undecaprenyl phosphate => N-Acetyl-alpha-D-glucosaminyl-diphospho-ditrans,octacis-undecaprenol. UDP-N-acetyl-D-glucosamine + di-trans,poly-cis-Undecaprenyl phosphate <=> N-Acetyl-alpha-D-glucosaminyl-diphospho-ditrans,octacis-undecaprenol + UMP (R12859, EC 2.7.8.33). Catalysed by UDP-GlcNAc:undecaprenyl-phosphate/decaprenyl-phosphate GlcNAc-1-phosphate transferase: SYNW0260.
- N-Acetyl-alpha-D-glucosaminyl-diphospho-ditrans,octacis-undecaprenol + UDP-N-acetyl-D-mannosamine => N-Acetyl-beta-D-mannosaminyl-(1->4)-N-acetyl-alpha-D-glucosaminyl-diphospho-ditrans,octacis-undecaprenol. UDP-N-acetyl-D-mannosamine + N-Acetyl-alpha-D-glucosaminyl-diphospho-ditrans,octacis-undecaprenol <=> N-Acetyl-beta-D-mannosaminyl-(1->4)-N-acetyl-alpha-D-glucosaminyl-diphospho-ditrans,octacis-undecaprenol + UDP (R06129, EC 2.4.1.187). Catalysed by N-acetylglucosaminyldiphosphoundecaprenol N-acetyl-beta-D-mannosaminyltransferase: rffM (SYNW0242).

Other genes on the map
- SYNW0964: possible LytR-membrane bound transcriptional regulator [K01005; EC 2.7.8.-]
- SYNW0926: similar to membrane bound transcriptional regulator [K01005; EC 2.7.8.-]
